Organism: Sus scrofa
Source: Rat Genome Database Pathway Ontology annotations
Evidence codes: ISO sequence orthology

Genes annotated directly (2):
- GRIN2A (glutamate ionotropic receptor NMDA type subunit 2A): ISO PMID:16904707
- GSK3B (glycogen synthase kinase 3 beta): ISO PMID:17329210

Pathway: long term depression
Long term depression is a weakening of a synapse that lasts hours to days. It results from either strong synaptic stimulation (as in the cerebellum) or to weak synaptic stimulation (as in the hippocampus), and engages several cascades.
Identifier: PW:0000061
Parent terms: part of excitatory synaptic transmission pathway
